Organism: Paracoccus sphaerophysae. Proteins placed by automatic annotation (unreviewed entries).

Member: mannonate dehydratase (EC 4.2.1.8). Genes: uxuA (IC63_09695, A0A099FA28)
  D-mannonate = 2-dehydro-3-deoxy-D-gluconate + H2O [RHEA:20097]

Pathway: pentose and glucuronate interconversion (carbohydrate metabolism) in Paracoccus sphaerophysae.
